A KEGG organism pathway
Organism: Hipposideros armiger (great roundleaf bat) (Eukaryotes > Animals > Mammals > Chiroptera)
Genes are placed on KEGG's reference pathway by orthology. The organism may not use every step.

Interactions and regulation (reference wiring, genes placed by orthology)
  Key: -> activation, -| inhibition, => induced expression, =| repressed expression, --- binding, -+- dissociation, ..> indirect effect, -/- lost interaction, ... state change.
  VAMP2 --- STX4
  AVPR2 -> 109380071 [GNAS]/109380072 [GNAS]
  109380071 [GNAS]/109380072 [GNAS] -> ADCY6/ADCY3/ADCY9
  ADCY6/ADCY3/ADCY9 -> 3',5'-Cyclic AMP
  3',5'-Cyclic AMP -> PRKACB/PRKACA
  PRKACB/PRKACA -> ARHGDIB/ARHGDIG/ARHGDIA; CREB1 group (CREB1, CREB3L4, CREB3, CREB3L2, CREB3L1, CREB3L3, CREB5)
  PRKACB/PRKACA -> AQP2 (phosphorylation)
  CREB1 group => AQP2

Genes
  AVPR2 (109394327): vasopressin V2 receptor isoform X1 [K04228]
  109380071: guanine nucleotide-binding protein G(s) subunit alpha isoforms XLas isoform X1 [K04632]
  109380072: neuroendocrine secretory protein 55 [K04632]
  ADCY6 (109393238): adenylate cyclase type 6 isoform X1 [K08046; EC 4.6.1.1]
  ADCY3 (109385186): adenylate cyclase type 3 isoform X1 [K08043; EC 4.6.1.1]
  ADCY9 (109392133): adenylate cyclase type 9 [K08049; EC 4.6.1.1]
  PRKACB (109385440): cAMP-dependent protein kinase catalytic subunit beta isoform X1 [K04345; EC 2.7.11.11]
  PRKACA (109394225): cAMP-dependent protein kinase catalytic subunit alpha isoform X1 [K04345; EC 2.7.11.11]
  ARHGDIB (109383122): rho GDP-dissociation inhibitor 2 isoform X1 [K12462]
  ARHGDIG (109385979): rho GDP-dissociation inhibitor 3 [K12462]
  ARHGDIA (109392998): rho GDP-dissociation inhibitor 1 [K12462]
  CREB1 (109388316): cyclic AMP-responsive element-binding protein 1 isoform X1 [K05870]
  CREB3L4 (109373471): cyclic AMP-responsive element-binding protein 3-like protein 4 isoform X1 [K09048]
  CREB3 (109393756): cyclic AMP-responsive element-binding protein 3 [K09048]
  CREB3L2 (109388532): cyclic AMP-responsive element-binding protein 3-like protein 2 isoform X1 [K09048]
  CREB3L1 (109390233): cyclic AMP-responsive element-binding protein 3-like protein 1 isoform X1 [K09048]
  CREB3L3 (109388636): cyclic AMP-responsive element-binding protein 3-like protein 3 isoform X1 [K09048]
  CREB5 (109381368): cyclic AMP-responsive element-binding protein 5 isoform X1 [K09047]
  AQP2 (109393265): aquaporin-2 [K09865]
  RAB11A (109385259): ras-related protein Rab-11A [K07904]
  RAB11B (109396105): ras-related protein Rab-11B [K07905]
  DYNC1H1 (109381044): cytoplasmic dynein 1 heavy chain 1 [K10413]
  DYNC2H1 (109394941): cytoplasmic dynein 2 heavy chain 1 [K10414]
  DYNC1I2 (109390410): cytoplasmic dynein 1 intermediate chain 2 isoform X1 [K10415]
  DYNC1I1 (109393131): cytoplasmic dynein 1 intermediate chain 1 [K10415]
  DYNC1LI2 (109390201): cytoplasmic dynein 1 light intermediate chain 2 isoform X1 [K10416]
  DYNC1LI1 (109375369): cytoplasmic dynein 1 light intermediate chain 1 [K10416]
  DYNC2LI1 (109385557): cytoplasmic dynein 2 light intermediate chain 1 [K10417]
  DYNLL2 (109379821): dynein light chain 2, cytoplasmic [K10418]
  DYNLL1 (109386202): dynein light chain 1, cytoplasmic [K10418]
  109388616: dynein light chain 1, cytoplasmic-like [K10418]
  DCTN1 (109371197): dynactin subunit 1 isoform X1 [K04648]
  DCTN2 (109390743): dynactin subunit 2 isoform X1 [K10424]
  DCTN4 (109376865): dynactin subunit 4 isoform X1 [K10426]
  DCTN5 (109386601): dynactin subunit 5 [K10427]
  DCTN6 (109387243): dynactin subunit 6 [K10428]
  VAMP2 (109395100): vesicle-associated membrane protein 2 [K13504]
  NSF (109380316): vesicle-fusing ATPase isoform X1 [K06027; EC 3.6.4.6]
  STX4 (109374221): syntaxin-4 isoform X1 [K13502]
  RAB5A (109393991): ras-related protein Rab-5A [K07887]
  RAB5B (109396876): ras-related protein Rab-5B isoform X1 [K07888]
  RAB5C (109395780): ras-related protein Rab-5C [K07889]
  AQP4 (109389209): aquaporin-4 isoform X1 [K09866]
  AQP3 (109371757): aquaporin-3 isoform X1 [K09876]

Compounds on the reference map, across all species
H2O; 3',5'-Cyclic AMP

The pathway described above: Vasopressin-regulated water reabsorption - Hipposideros armiger (great roundleaf bat)
KEGG pathway hai04962
Class: Organismal Systems > Excretory system

In the kidney, the antidiuretic hormone vasopressin (AVP) is a critical regulator of water homeostasis by controlling the water movement from lumen to the interstitium for water reabsorption and adjusting the urinary water excretion. In normal physiology, AVP is secreted into the circulation by the posterior pituitary gland, in response to an increase in serum osmolality or a decrease in effective circulating volume. When reaching the kidney, AVP binds to V2 receptors on the basolateral surface of the collecting duct epithelium, triggering a G-protein-linked signaling cascade, which leads to water channel aquaporin-2 (AQP2) vesicle insertion into the apical plasma membrane. This results in higher water permeability in the collecting duct and, driven by an osmotic gradient, pro-urinary water then passes the membrane through AQP2 and leaves the cell on the basolateral side via AQP3 and AQP4 water channels, which are constitutively expressed on the basolateral side of these cells. When isotonicity is restored, reduced blood AVP levels results in AQP2 internalization, leaving the apical membrane watertight again.

Related pathways
  Endocytosis; Tight junction
